Organism: Homo sapiens

Components:
MUSK (Muscle, skeletal receptor tyrosine-protein kinase, UniProt O15146)
ALPL (Alkaline phosphatase, tissue-nonspecific isozyme, UniProt P05186)
SEC11A (Signal peptidase complex catalytic subunit SEC11A, UniProt P67812)
HES1 (Transcription factor HES-1, UniProt Q14469)
SPCS2 (Signal peptidase complex subunit 2, UniProt Q15005)
HYAL4 (Hyaluronidase-4, UniProt Q2M3T9)
PVRIG (Transmembrane protein PVRIG, UniProt Q6DKI7)
FBXL14 (F-box/LRR-repeat protein 14, UniProt Q8N1E6)
SEC11C (Signal peptidase complex catalytic subunit SEC11C, UniProt Q9BY50)
RTN4R (Reticulon-4 receptor, UniProt Q9BZR6)
TREM1 (Triggering receptor expressed on myeloid cells 1, UniProt Q9NP99)
ADAM30 (Disintegrin and metalloproteinase domain-containing protein 30, UniProt Q9UKF2)
SPCS1 (Signal peptidase complex subunit 1, UniProt Q9Y6A9)
WNT6 (Protein Wnt-6, UniProt Q9Y6F9)

hu.MAP: huMAP3_13437.1
Evidence: machine learning method evidence used in automatic assertion (ECO:0008004)

Complex: Predicted complex ADAM30-ALPL-FBXL14-HES1 and others
Complex Portal accession: CPX-14343